Trehalose biosynthesis in Henriciella barbarensis

Class: Glycan biosynthesis. Proteins placed by automatic annotation (unreviewed entries).

Member: trehalose-phosphatase (EC 3.1.3.12). Genes: otsB (D1224_01660, A0A399R854)
  alpha,alpha-trehalose 6-phosphate + H2O = alpha,alpha-trehalose + phosphate [RHEA:23420]
